Propanoate degradation in Kinneretia aquatilis

Class: Organic acid metabolism. Proteins placed by automatic annotation (unreviewed entries).

Member: aconitate hydratase (EC 4.2.1.3); 2-methylisocitrate dehydratase (EC 4.2.1.99). Genes: acnB (C1O66_05915, A0A2N8KUL6)
  citrate = D-threo-isocitrate [RHEA:10336]
  (2S,3R)-3-hydroxybutane-1,2,3-tricarboxylate = 2-methyl-cis-aconitate + H2O [RHEA:17941]
